Phenylalanine, tyrosine and tryptophan biosynthesis in Nitrospiraceae bacterium
Subsystem of Nitrospiraceae bacterium isolate NOB01 (Dengtongchu/Genome-metabolic-model), a genome-scale metabolic model of Nitrospiraceae bacterium. It holds 4 reactions and 3 genes.
The model file names no subsystems; reactions are grouped by the subsystem or pathway that their identifiers have in BiGG, VMH, KEGG or MetaCyc, so a group may be only a fragment of its pathway.

reaction | equation | compartment | EC | gene rule | PMID
Anthranilate synthase 2 | Chorismate + Ammonium → Anthranilate + H2O + H+ + Pyruvate | cytosol | 4.1.3.27 | MEX5214128_1 | -
O2XOADOX | 2 Oxoadipate + CoA + 5 H+ + NAD+ ⇌ CO2 + Glutaryl-CoA + NADH | cytosol | - | MEX5213629_1 and MEX5215572_1 | -
Quinate dehydrogenase  pyrroloquinoline quinone | Pyrroloquinoline-quinone + Quinate ⇌ 3-Dehydroquinate + Reduced pyrroloquinoline-quinone | cytosol | 1.1.5.8, 1.1.99.25 | - | -
SKDH_1 | 3-Dehydroshikimate + H+ + NADH → NAD+ + Shikimate | cytosol | - | - | -